# Csa08g011110 targets

Organism: Camelina sativa
Source: PlantRegMap
Method: promoter motif matches that lie in conserved elements or pass the FunTFBS conservation filter

Targets with a functional binding site (FunTFBS) (1483):
Csa08g008280, Csa15g058680, Csa14g018790, Csa03g030810, Csa03g030370, Csa09g061080, Csa20g016020, Csa08g058800, Csa14g032720, Csa11g080010, Csa20g008390, Csa07g028050, Csa02g035560, Csa05g034170, Csa09g092480, Csa03g055410, Csa13g019030, Csa02g026590, Csa14g034520, Csa16g050750, Csa02g001660, Csa14g027440, Csa03g037180, Csa20g025890, Csa11g085740,
Csa08g003150, Csa08g024150, Csa19g048330, Csa02g011170, Csa16g026890, Csa04g063330, Csa06g016760, Csa11g089450, Csa04g043100, Csa11g104050, Csa09g052470, Csa18g036970, Csa14g022220, Csa20g018710, Csa07g013610, Csa02g074140, Csa16g001820, Csa17g025300, Csa17g031010, Csa19g029720, Csa07g010470, Csa08g022850, Csa19g011330, Csa20g082170, Csa03g008440,
Csa01g030490, Csa20g009760, Csa20g016010, Csa11g006990, Csa04g053970, Csa03g021700, Csa11g098830, Csa17g043100, Csa13g022900, Csa11g104030, Csa04g049670, Csa12g008690, Csa03g025410, Csa09g064200, Csa13g010150, Csa13g001810, Csa05g089520, Csa12g049690, Csa11g101500, Csa05g002250, Csa07g060390, Csa07g057310, Csa17g094050, Csa03g002800, Csa13g052820,
Csa19g016710, Csa10g009730, Csa06g050520, Csa16g043500, Csa06g026370, Csa05g053560, Csa20g024340, Csa18g042000, Csa03g017480, Csa03g036910, Csa14g030860, Csa20g048800, Csa18g017470, Csa18g038820, Csa14g064780, Csa20g026870, Csa05g016240, Csa05g067460, Csa16g037960, Csa02g001120, Csa00486s040, Csa02g058220, Csa10g017810, Csa05g007110, Csa07g062640,
Csa12g061720, Csa01g014160, Csa17g003760, Csa17g002430, Csa10g033060, Csa07g003970, Csa15g010100, Csa13g013460, Csa16g044770, Csa10g024660, Csa09g005270, Csa10g030050, Csa14g022010, Csa01g004770, Csa07g019610, Csa04g034080, Csa20g057430, Csa17g008120, Csa11g103700, Csa07g061470, Csa03g021830, Csa08g017590, Csa19g015560, Csa05g095600, Csa01g044950,
Csa09g087340, Csa19g035900, Csa06g038550, Csa05g005540, Csa13g047490, Csa20g025730, Csa11g082620, Csa09g086730, Csa06g041270, Csa10g012750, Csa11g011510, Csa17g069140, Csa15g005600, Csa18g020130, Csa06g022700, Csa13g025750, Csa16g003550, Csa17g055770, Csa20g024020, Csa13g016560, Csa03g061830, Csa01g004870, Csa04g002320, Csa14g018910, Csa18g039680,
Csa18g005210, Csa13g047810, Csa06g031290, Csa14g030340, Csa12g025830, Csa10g028440, Csa03g048600, Csa19g026130, Csa05g006170, Csa11g010700, Csa13g053910, Csa17g003920, Csa06g053420, Csa19g052230, Csa18g033230, Csa16g044160, Csa06g041280, Csa02g075540, Csa05g018780, Csa03g058410, Csa17g053060, Csa13g013980, Csa01g030420, Csa03g019460, Csa14g030850,
Csa09g009800, Csa04g002890, Csa04g055190, Csa14g002780, Csa07g032480, Csa02g033670, Csa09g079540, Csa14g017950, Csa16g023790, Csa03g015380, Csa06g052670, Csa03g062530, Csa08g050560, Csa18g031400, Csa03g028780, Csa07g037550, Csa16g048610, Csa19g024480, Csa11g070530, Csa13g053940, Csa13g012150, Csa13g002730, Csa02g026430, Csa16g047350, Csa05g012320,
Csa04g046770, Csa08g016040, Csa13g002710, Csa16g007280, Csa18g018810, Csa18g034490, Csa10g030040, Csa01g012920, Csa11g012660, Csa09g007170, Csa20g028630, Csa07g004440, Csa02g059020, Csa04g055170, Csa15g018980, Csa09g096020, Csa02g032380, Csa09g084000, Csa03g023900, Csa13g028260, Csa20g038000, Csa03g027560, Csa13g006400, Csa17g009100, Csa15g006020,
Csa18g034090, Csa16g044150, Csa17g003950, Csa09g085670, Csa14g025450, Csa16g030410, Csa08g054540, Csa11g064880, Csa04g062580, Csa10g047400, Csa06g019600, Csa18g020820, Csa17g007520, Csa02g062820, Csa08g048980, Csa08g061790, Csa11g093570, Csa16g050090, Csa12g017980, Csa13g007680, Csa05g092800, Csa00441s200, Csa08g038890, Csa16g039230, Csa07g052540,
Csa16g043080, Csa01g002790, Csa06g043580, Csa09g009790, Csa11g013460, Csa19g026630, Csa06g041330, Csa07g003290, Csa07g033000, Csa15g016630, Csa17g010240, Csa04g036250, Csa18g039690, Csa10g039900, Csa04g034430, Csa08g015500, Csa17g060950, Csa13g057410, Csa12g025700, Csa01g012980, Csa03g020470, Csa08g060460, Csa16g006290, Csa07g036050, Csa01g011910,
Csa20g034710, Csa15g038110, Csa12g054280, Csa04g039440, Csa04g038080, Csa19g011210, Csa07g015980, Csa06g037520, Csa07g036720, Csa09g078470, Csa04g034090, Csa03g025580, Csa01g006370, Csa13g020330, Csa11g020350, Csa01g030480, Csa15g010720, Csa06g050510, Csa17g034610, Csa03g051450, Csa15g011290, Csa18g037950, Csa06g023370, Csa07g056530, Csa13g016230,
Csa12g046790, Csa08g061710, Csa18g040630, Csa17g097110, Csa05g030530, Csa19g054290, Csa04g035830, Csa14g036880, Csa10g032590, Csa08g050180, Csa01g006910, Csa19g020700, Csa04g054760, Csa02g068110, Csa16g020350, Csa02g065480, Csa13g021380, Csa06g037980, Csa11g033410, Csa02g001940, Csa08g009760, Csa03g055470, Csa05g035470, Csa11g088380, Csa07g061180,
Csa10g013070, Csa04g065130, Csa17g053050, Csa10g031060, Csa06g021500, Csa19g017020, Csa20g032070, Csa15g031660, Csa11g016930, Csa03g030170, Csa03g018610, Csa17g022310, Csa18g031390, Csa07g034340, Csa11g001030, Csa06g046740, Csa01g033420, Csa17g088380, Csa02g067910, Csa05g034530, Csa17g008170, Csa16g036160, Csa11g070320, Csa07g036400, Csa14g032470,
Csa11g010740, Csa08g006900, Csa09g048670, Csa14g032430, Csa09g052300, Csa04g055180, Csa12g069690, Csa17g095820, Csa01g002130, Csa07g004530, Csa14g034530, Csa17g019050, Csa02g005120, Csa11g050790, Csa11g012210, Csa12g079870, Csa19g013370, Csa10g017360, Csa08g015460, Csa03g002370, BTF3, Csa15g019740, Csa13g056820, Csa11g076990, Csa01g020450,
Csa15g015200, Csa16g036300, Csa17g095830, Csa06g002780, Csa13g007890, Csa08g053820, Csa16g028980, Csa10g033050, Csa03g024370, Csa14g025320, Csa15g021690, Csa01g011620, Csa17g094090, Csa12g042460, Csa13g002690, Csa12g017060, Csa01g010690, Csa11g041250, Csa02g073480, Csa17g008180, Csa10g038580, Csa05g037000, Csa11g008910, Csa13g021060, Csa05g072120,
Csa10g016400, Csa18g003380, Csa09g067510, Csa09g078020, Csa15g020340, Csa17g078690, Csa10g009430, Csa02g033430, Csa09g053600, Csa09g072530, Csa12g043040, Csa04g028540, Csa04g044660, Csa11g092090, Csa19g024890, Csa06g052120, Csa07g057260, Csa09g083900, Csa05g091590, Csa07g043080, Csa01g015580, Csa18g039090, Csa07g011820, Csa09g087510, Csa13g002720,
Csa19g036400, Csa04g028550, Csa15g079870, Csa02g057890, Csa19g029030, Csa18g036090, Csa12g081550, Csa10g036000, Csa17g016330, Csa03g018830, Csa17g003690, Csa11g085750, Csa16g034240, Csa06g029730, Csa03g037690, Csa17g094490, Csa08g061780, Csa14g020730, Csa05g032100, Csa11g012370, Csa05g016610, Csa05g088820, Csa04g044650, Csa18g030160, Csa01g035980,
Csa01g013790, Csa04g049140, Csa18g021930, Csa20g015980, Csa07g065280, Csa12g057630, Csa01g008320, Csa06g048550, Csa03g006240, Csa10g046660, Csa02g032220, Csa17g034850, Csa12g003760, Csa16g035980, Csa07g062630, Csa05g085820, Csa00441s020, Csa01g011230, Csa13g002740, Csa05g009620, Csa12g053780, Csa14g064390, Csa09g075350, Csa11g099490, Csa14g025690,
Csa11g102390, Csa10g004380, Csa16g050120, Csa10g009820, Csa02g007520, Csa16g030730, Csa09g065850, Csa12g022400, Csa11g013860, Csa13g025790, Csa20g003750, Csa19g017030, Csa14g036780, Csa19g004650, Csa13g002750, Csa09g052970, Csa16g003490, Csa07g051470, Csa15g012870, Csa01g010460, Csa18g039380, Csa08g055090, Csa09g091740, Csa03g031020, Csa11g013470,
Csa19g006190, Csa05g092090, Csa20g011540, Csa03g005650, Csa10g002790, Csa20g021530, Csa03g005640, Csa20g057100, Csa20g032930, Csa15g008760, Csa07g007970, Csa17g020600, Csa19g006090, Csa02g030800, Csa10g016680, Csa00441s170, Csa06g031190, Csa12g053650, Csa14g002900, Csa01g011810, Csa07g039770, Csa11g088570, Csa09g039360, Csa11g003780, Csa03g023790,
Csa20g020890, Csa15g052640, Csa10g007440, Csa19g021970, Csa06g026500, Csa07g035800, Csa06g037670, Csa00555s160, Csa06g027250, Csa19g029020, Csa12g022640, Csa02g075480, Csa01g013940, Csa12g016120, Csa03g010450, Csa03g037490, Csa16g012470, Csa16g043490, Csa15g034890, Csa01g025600, Csa07g053350, Csa18g034410, Csa09g003020, Csa13g002670, Csa03g010230,
Csa17g028470, Csa03g050840, Csa11g091900, Csa09g062920, Csa12g012990, Csa01g009150, Csa07g008780, Csa16g039220, Csa11g103410, Csa09g087350, Csa06g038530, Csa03g053800, Csa02g039400, Csa19g013950, Csa10g012560, Csa14g054810, Csa03g036560, Csa04g047810, Csa02g011070, Csa17g002420, Csa17g014730, Csa13g022910, Csa17g001480, Csa15g024870, Csa12g074770,
Csa08g060360, Csa11g020510, Csa01g008070, Csa19g028610, Csa17g051570, Csa17g080590, Csa09g001090, Csa11g034310, Csa20g035860, Csa19g013300, Csa01g002340, Csa01g030850, Csa15g078160, Csa19g024490, Csa09g085660, Csa13g054270, Csa15g002250, Csa10g012930, Csa04g066260, Csa01g030650, Csa17g067000, Csa11g099920, Csa06g030730, Csa11g090740, Csa06g033020,
Csa13g007520, Csa12g053660, Csa07g048450, Csa01g007950, Csa01g032460, Csa17g025310, Csa14g014930, Csa05g005520, Csa12g078250, Csa16g050730, Csa06g050660, Csa08g010990, Csa04g030810, Csa14g036790, Csa15g075560, Csa06g053250, Csa15g010970, Csa02g067530, Csa16g045350, Csa03g017790, Csa09g022880, Csa06g026680, Csa06g052530, Csa05g093500, Csa09g086570,
Csa08g053810, Csa15g015720, Csa01g031300, Csa18g038920, Csa10g011800, Csa13g018570, Csa08g013760, Csa04g052580, Csa11g059350, Csa14g049260, Csa12g030140, Csa05g006100, Csa17g042180, Csa14g007530, Csa15g076290, Csa13g025150, Csa11g005030, Csa08g050540, Csa10g009940, Csa11g074710, Csa06g043960, Csa01g011590, Csa11g030690, Csa07g015360, Csa00848s030,
Csa04g044600, Csa08g005720, Csa10g021870, Csa02g074280, Csa03g027360, Csa14g042120, Csa03g011280, Csa17g069250, Csa16g016560, Csa06g051080, Csa17g088230, Csa11g017880, Csa10g038620, Csa07g051830, Csa11g093850, Csa12g017410, Csa18g014300, Csa07g052490, Csa02g074000, Csa05g009110, Csa18g005110, Csa06g007370, Csa17g071620, Csa20g012560, Csa11g103320,
Csa17g021260, Csa06g016750, Csa10g012940, Csa02g071900, Csa16g041370, Csa13g047060, Csa17g072940, Csa01g017800, Csa08g006970, Csa20g008030, Csa20g003790, Csa04g052270, Csa04g061050, Csa07g038940, Csa03g055520, Csa20g020980, Csa01g001470, Csa02g001670, Csa19g016880, Csa18g030640, Csa01g016300, Csa12g004640, Csa13g003700, Csa12g017240, Csa01g039610,
Csa10g026720, Csa06g006280, Csa05g014610, Csa11g057320, SWI1, Csa19g017220, Csa07g002020, PRL1, Csa05g086090, Csa07g035760, Csa07g011740, Csa13g002140, Csa04g037640, Csa08g053100, Csa19g033540, Csa05g014850, Csa14g035150, Csa16g009320, Csa15g055690, Csa04g002950, Csa07g061330, Csa07g064130, Csa19g024810, Csa05g018470, Csa12g009580,
Csa08g058810, Csa04g042920, Csa03g020460, Csa16g007720, Csa16g031150, Csa16g046910, Csa18g030420, Csa12g004320, Csa00669s050, Csa05g047260, Csa11g011220, Csa17g026360, Csa15g032030, Csa17g069390, Csa20g011900, Csa03g061470, Csa04g011000, Csa11g102800, Csa15g006010, Csa11g088450, Csa19g049250, Csa05g006090, Csa14g042850, Csa02g075130, Csa11g001010,
Csa05g015130, Csa06g031230, Csa18g034310, Csa01g031830, Csa05g009880, Csa06g001210, Csa11g100380, Csa14g042840, Csa06g049340, Csa05g049760, Csa16g007270, Csa08g040330, Csa04g033740, Csa17g026860, Csa14g003070, Csa07g060110, Csa10g051660, Csa16g037820, Csa16g003570, Csa05g007100, Csa18g010580, Csa15g019550, Csa01g035770, Csa16g002470, Csa15g002430,
Csa03g046770, Csa17g011260, Csa04g066030, Csa06g022730, Csa15g050290, Csa19g024600, Csa01g044830, Csa13g036140, Csa04g043720, Csa10g011510, Csa11g071030, Csa03g004750, Csa12g036780, Csa09g062320, Csa18g024480, Csa03g059170, Csa07g033830, Csa13g055940, Csa18g031560, Csa02g008000, Csa04g062350, Csa19g040560, Csa10g031070, Csa12g069750, Csa12g074290,
Csa03g028370, Csa09g095560, Csa01g044150, Csa17g025920, Csa06g033960, Csa13g056810, Csa17g078700, Csa19g008510, Csa13g028690, Csa08g028290, Csa05g086100, Csa04g029860, Csa07g007860, Csa12g028060, Csa00848s020, Csa08g018190, Csa11g101400, Csa20g041130, Csa07g062710, Csa07g058420, Csa03g032490, Csa04g009400, Csa14g006100, Csa02g073000, Csa02g074290,
Csa03g027570, Csa06g024230, Csa04g054790, Csa16g022880, Csa20g006920, Csa15g023990, Csa10g010750, Csa08g058600, Csa09g009870, Csa02g072080, Csa01g003610, Csa11g078480, Csa06g020380, Csa14g042440, Csa04g002420, Csa16g040410, Csa17g051560, Csa16g051000, Csa06g025820, Csa17g071080, Csa04g041400, Csa15g011300, Csa19g048120, Csa08g063520, Csa07g060090,
Csa18g030740, Csa08g015140, Csa01g002780, Csa18g038290, Csa19g016040, Csa16g030440, Csa13g008110, Csa19g018770, Csa07g038510, Csa04g002880, Csa11g101390, Csa08g063290, Csa11g041240, Csa16g046830, Csa01g019080, Csa05g012620, Csa08g060060, Csa09g064190, Csa15g001740, Csa17g092310, Csa15g015190, Csa14g042500, Csa04g011880, Csa04g038780, Csa17g055780,
Csa08g057910, Csa13g039130, Csa07g059080, Csa03g006360, Csa19g015570, Csa20g025880, Csa14g042130, Csa18g002130, Csa16g031540, Csa12g074490, Csa11g032780, Csa16g001830, Csa15g003720, Csa04g002300, Csa02g070870, Csa15g010980, Csa17g019780, Csa19g010760, Csa19g043650, Csa16g056500, Csa10g007870, Csa17g025760, Csa07g043030, Csa20g051570, Csa10g050350,
Csa09g086560, Csa05g002130, Csa07g046640, Csa06g023380, Csa15g055360, Csa02g026880, Csa11g042940, Csa15g011080, Csa03g009990, Csa20g002860, Csa13g026270, Csa13g006420, Csa12g033930, Csa07g011510, Csa18g040300, Csa14g001950, Csa09g071710, Csa01g008060, Csa03g020290, Csa13g034200, Csa16g030720, Csa07g061460, Csa18g034730, Csa19g005150, Csa16g057070,
Csa13g037860, Csa05g048440, Csa01g010370, Csa09g066130, Csa17g035590, Csa14g017360, Csa06g031060, Csa10g012370, Csa20g011460, Csa01g011600, Csa17g005230, Csa19g028900, Csa19g012200, Csa18g021320, Csa03g009640, Csa09g068920, Csa14g014000, Csa09g088980, Csa09g094200, Csa16g044780, Csa11g006940, Csa09g005260, Csa01g030790, Csa07g065860, Csa14g015030,
Csa01g032410, Csa05g018540, Csa18g028820, Csa14g069150, Csa06g029090, Csa14g007990, Csa12g036770, Csa20g002070, Csa19g011870, Csa04g053960, Csa09g069760, Csa18g031630, Csa03g037170, Csa09g078520, Csa12g025000, Csa17g021430, Csa07g052290, Csa17g012650, Csa04g011450, Csa10g003490, Csa03g029230, Csa16g053280, Csa13g030380, Csa09g087600, Csa05g093590,
Csa08g005810, Csa10g008580, Csa18g018550, Csa11g051190, Csa07g012480, LSMT-L, Csa10g017370, Csa17g043600, Csa15g008140, Csa17g050090, Csa13g011270, Csa13g007690, Csa06g046810, Csa19g011700, Csa19g036330, Csa02g075530, Csa03g014640, Csa04g042980, Csa15g035960, Csa00474s100, Csa17g051740, Csa05g014600, Csa19g001320, Csa00441s030, Csa19g001040,
Csa19g049260, Csa16g052010, Csa14g060230, Csa08g013750, Csa09g068640, Csa01g036360, Csa06g052220, Csa15g056900, Csa19g012630, Csa04g011440, Csa08g028280, Csa11g019380, Csa18g016050, Csa16g032030, Csa01g021620, Csa19g013030, Csa15g002820, Csa05g080000, Csa14g015680, Csa04g051580, Csa01g013500, Csa14g055750, Csa18g031570, Csa05g002070, Csa14g032390,
Csa18g039910, Csa20g015390, Csa14g020400, Csa12g046780, Csa16g037970, Csa05g007030, Csa02g074340, Csa12g027860, Csa14g007610, Csa13g054030, Csa13g057400, Csa14g041760, Csa14g020830, Csa03g015020, Csa03g061460, Csa02g006170, Csa16g003410, Csa13g056540, Csa15g018400, Csa10g011350, Csa15g001500, Csa03g018960, Csa17g030610, Csa06g028950, Csa07g052500,
Csa17g030670, Csa02g075410, Csa19g013110, Csa12g009610, Csa17g035580, Csa06g037680, Csa04g037500, Csa19g012830, Csa18g029580, Csa06g046850, Csa10g011680, Csa10g040660, Csa01g020360, Csa14g069100, Csa08g047250, Csa04g042900, Csa07g002670, Csa19g008540, Csa11g011590, Csa08g050410, Csa01g043920, Csa01g038430, Csa09g095260, Csa01g030970, Csa20g077540,
Csa05g003740, Csa14g013710, Csa15g011060, Csa15g050300, Csa07g065870, Csa16g003710, Csa07g015350, Csa09g059320, Csa06g039250, Csa11g102310, Csa03g036570, Csa03g023300, Csa11g005060, Csa15g014200, Csa09g080830, Csa13g023110, Csa05g092850, Csa11g030610, Csa18g040240, Csa13g010180, Csa11g018090, Csa04g030920, Csa11g016640, Csa01g006570, Csa01g041530,
Csa09g068760, Csa08g049800, Csa02g057680, Csa15g060810, Csa16g037770, Csa17g007540, Csa04g049680, Csa16g049320, Csa01g032260, Csa07g001750, Csa11g101770, Csa20g002880, Csa16g041360, Csa19g014120, Csa16g043840, Csa17g080580, Csa19g054190, Csa01g012510, Csa13g053040, Csa13g013420, Csa11g065340, Csa04g028640, Csa02g005530, Csa10g020320, Csa11g015950,
Csa03g028450, Csa20g038180, Csa03g053790, Csa06g037530, Csa11g041260, Csa14g017970, Csa11g015940, Csa15g014190, Csa12g015950, Csa16g018930, Csa06g052680, Csa00639s070, Csa13g025740, Csa18g012850, Csa09g037100, Csa04g040590, Csa10g016620, Csa11g097200, Csa11g013280, Csa15g009050, Csa15g002200, Csa11g027820, Csa06g024700, Csa09g003010, Csa05g094370,
Csa05g009610, Csa16g002870, Csa05g023030, Csa17g019220, Csa14g007620, Csa15g005760, Csa07g062220, Csa03g014480, Csa09g004620, Csa12g002280, Csa07g051840, Csa06g046750, Csa03g061060, Csa20g051600, Csa20g058650, Csa11g003940, Csa15g008750, Csa10g030480, Csa14g035770, Csa06g052040, Csa20g082180, Csa16g026930, Csa02g062810, Csa07g040420, Csa06g031210,
Csa11g101250, Csa04g036130, Csa13g011810, Csa02g062100, Csa16g050720, Csa14g009230, Csa15g026850, Csa01g033280, Csa11g088830, Csa11g008780, Csa07g046790, Csa10g018790, Csa06g002920, Csa19g014340, Csa17g022300, Csa12g017230, Csa17g064780, Csa12g060080, Csa03g058940, Csa11g033420, Csa15g075610, Csa17g025930, Csa12g026050, Csa18g027120, Csa13g009240,
Csa18g037010, Csa07g053100, Csa02g006130, Csa14g031960, Csa09g062910, Csa16g048190, Csa15g023890, Csa20g025720, Csa13g017260, Csa08g001070, Csa17g019210, Csa09g076060, Csa01g030660, Csa19g001030, Csa18g040650, Csa11g051180, Csa19g007290, Csa01g010470, Csa09g050050, Csa06g049310, Csa10g007240, SHW1, Csa20g081160, Csa11g084630, Csa18g034340,
Csa08g001080, Csa03g047110, Csa02g062860, Csa01g009520, Csa06g019120, Csa08g037360, Csa03g009650, Csa06g038310, Csa19g002560, Csa06g049680, Csa19g010750, Csa04g002260, Csa07g046800, Csa07g001810, Csa06g053590, Csa09g072510, Csa11g006980, Csa11g085280, Csa14g006160, Csa14g025330, Csa07g060080, Csa04g030800, Csa13g024990, Csa11g094810, Csa19g005600,
Csa17g016790, Csa01g012520, Csa04g008430, Csa08g023090, Csa04g028630, Csa12g017910, Csa06g044820, Csa17g013360, Csa13g025800, Csa10g049180, Csa09g011280, Csa12g004330, Csa17g060940, Csa01g025400, Csa18g023500, Csa04g011080, Csa06g022690, Csa19g040950, Csa07g053610, SOX, Csa03g034970, Csa11g020140, Csa00441s190, Csa19g054180, Csa05g034540,
Csa03g026100, Csa11g004240, Csa11g053260, Csa12g025770, Csa08g043900, Csa20g005620, Csa10g008150, Csa06g021490, Csa14g020820, Csa05g034500, Csa16g055130, Csa04g016720, Csa11g100420, Csa20g038540, Csa03g057990, Csa15g050060, Csa01g032400, Csa14g067760, Csa05g007330, Csa11g082610, Csa04g009960, Csa19g001460, Csa08g039140, Csa13g055900, Csa11g102600,
Csa03g023910, Csa02g065470, Csa13g002700, Csa10g026710, Csa19g013940, Csa14g049460, Csa09g068750, Csa03g032390, Csa04g062020, Csa18g002120, Csa05g095170, Csa19g028600, Csa13g021930, Csa16g049650, Csa09g051470, Csa01g021730, Csa10g027310, Csa19g043600, Csa02g043080, Csa19g018630, Csa13g050480, Csa15g006220, Csa10g009720, Csa13g029130, Csa10g004510,
Csa01g024640, Csa11g064160, Csa20g024010, Csa02g076690, Csa16g043070, Csa07g005090, Csa07g047810, Csa13g016220, Csa12g069770, Csa17g007270, Csa09g009020, Csa10g021860, Csa11g017430, Csa03g036740, Csa09g083910, Csa17g029390, Csa10g014750, Csa19g002810, Csa08g016030, Csa17g020840, Csa19g015980, Csa14g007550, Csa12g045500, Csa19g014350, Csa03g014590,
Csa09g086090, Csa18g021940, Csa14g055280, Csa07g011230, Csa09g072900, Csa04g053230, Csa11g034850, Csa02g075870, Csa07g001800, Csa17g048850, Csa17g034140, Csa05g003100, Csa11g012200, Csa13g003090, Csa17g022220, Csa11g102700, Csa04g018600, Csa11g093580, Csa14g055800, Csa05g011410, Csa01g034870, Csa16g035420, Csa19g016640, Csa03g010460, Csa13g022000,
Csa14g044250, Csa13g030670, Csa19g049240, Csa08g053660, Csa14g017020, Csa17g042140, Csa05g021380, Csa19g011020, Csa11g084900, Csa08g014720, Csa01g022150, Csa10g017230, Csa20g008330, Csa06g023030, Csa19g036530, Csa10g042720, Csa11g024250, Csa09g075240, Csa15g026350, Csa06g002420, Csa13g013470, Csa03g023420, Csa06g002940, Csa15g001750, Csa17g022320,
Csa19g006450, Csa19g050750, Csa05g034190, Csa09g050040, Csa12g053770, Csa16g004410, Csa11g019200, Csa07g047650, Csa09g068780, Csa01g044850, Csa07g003420, Csa19g014610, Csa09g097010, Csa02g075680, Csa07g017500, Csa06g021510, SDRB, Csa16g052120, Csa02g044560, Csa04g036870, Csa12g013510, Csa14g031010, Csa03g030180, Csa06g033030, Csa04g061940,
Csa12g079360, Csa07g062190, Csa11g064010, Csa16g052130, Csa12g075160, Csa07g043090, Csa07g011240, Csa16g056550, Csa02g004520, Csa11g102560, Csa09g045350, Csa03g005220, Csa16g005600, Csa02g062390, Csa08g015510, Csa18g042400, Csa17g034560, Csa17g011540, Csa02g075850, Csa10g012760, Csa11g091910, Csa08g057810, Csa15g016620, Csa19g013310, Csa15g081180,
Csa17g080350, Csa17g012190, Csa08g053670, Csa06g006090, Csa02g051280, Csa07g004780, Csa10g013010, Csa17g009580, Csa04g062360, Csa07g016760, Csa13g028410, Csa03g032370, Csa04g002340, Csa14g023730, Csa13g006190, Csa16g003990, Csa20g015320, Csa01g002380, Csa18g005510, Csa12g018030, Csa06g003000, Csa16g045150, Csa12g047080, Csa00753s030, Csa02g073100,
Csa04g049750, Csa04g042890, Csa11g030680, Csa09g090400, Csa10g011810, Csa01g030390, Csa06g024520, Csa12g029400
